Organism: Maioricimonas rarisocia. Proteins placed by automatic annotation (unreviewed entries).

Sub-pathway: (S)-tetrahydrodipicolinate from L-aspartate
Step 1 of 4: aspartate kinase (EC 2.7.2.4). Genes: lysC (Mal4_21740, A0A517Z5V3)
  L-aspartate + ATP = 4-phospho-L-aspartate + ADP [RHEA:23776]
Step 2 of 4: aspartate-semialdehyde dehydrogenase (EC 1.2.1.11). Genes: asd2 (Mal4_31010, A0A517Z8L4)
  L-aspartate 4-semialdehyde + phosphate + NADP(+) = 4-phospho-L-aspartate + NADPH + H(+) [RHEA:24284]
Step 3 of 4: 4-hydroxy-tetrahydrodipicolinate synthase (EC 4.3.3.7). Genes: dapA_2 (Mal4_10470, A0A517Z2R2)
  L-aspartate 4-semialdehyde + pyruvate = (2S,4S)-4-hydroxy-2,3,4,5-tetrahydrodipicolinate + H2O + H(+) [RHEA:34171]
Step 4 of 4: 4-hydroxy-tetrahydrodipicolinate reductase (EC 1.17.1.8). Genes: dapB (Mal4_32230, A0A517Z8X8)
  (S)-2,3,4,5-tetrahydrodipicolinate + NADP(+) + H2O = (2S,4S)-4-hydroxy-2,3,4,5-tetrahydrodipicolinate + NADPH + H(+) [RHEA:35331]
  (S)-2,3,4,5-tetrahydrodipicolinate + NAD(+) + H2O = (2S,4S)-4-hydroxy-2,3,4,5-tetrahydrodipicolinate + NADH + H(+) [RHEA:35323]

Sub-pathway: LL-2,6-diaminopimelate from (S)-tetrahydrodipicolinate (aminotransferase route)
Step 1 of 1: LL-diaminopimelate aminotransferase (EC 2.6.1.83). Genes: dapL (Mal4_29150, A0A517Z7Y7)
  (2S,6S)-2,6-diaminopimelate + 2-oxoglutarate = (S)-2,3,4,5-tetrahydrodipicolinate + L-glutamate + H2O + H(+) [RHEA:23988]

Sub-pathway: DL-2,6-diaminopimelate from LL-2,6-diaminopimelate
Step 1 of 1: diaminopimelate epimerase (EC 5.1.1.7). Genes: dapF (Mal4_50330, A0A517ZDZ1)
  (2S,6S)-2,6-diaminopimelate = meso-2,6-diaminopimelate [RHEA:15393]

Sub-pathway: L-lysine from DL-2,6-diaminopimelate
Step 1 of 1: diaminopimelate decarboxylase (EC 4.1.1.20). Genes: lysA (Mal4_31000, A0A517Z8F6)
  meso-2,6-diaminopimelate + H(+) = L-lysine + CO2 [RHEA:15101]

Pathway: L-lysine biosynthesis via DAP pathway (amino-acid biosynthesis) in Maioricimonas rarisocia.
